Organism: Arabidopsis thaliana
Source: MapMan bin assignment (MapMan store resource 532)

Genes assigned to this bin (1):
- AT2G25100 (Polynucleotidyl transferase, ribonuclease H-like superfamily protein)

MapMan bin: Cell division > DNA replication > maturation > ribonuclease H2 complex > subunit A
Identifier: 13.1.4.1.1
Parent bin: Cell division > DNA replication > maturation > ribonuclease H2 complex
